Pathway: Porphyrin metabolism - Pampinifervens florentissimum
KEGG pathway pflo00860
Organism: Pampinifervens florentissimum (Prokaryotes > Bacteria > Aquificota > Pampinifervens)
The steps and any description are KEGG's general ones. This genome's genes are matched to them by orthology.
Only part of this genome's gene assignments is listed here.
Class: Metabolism > Metabolism of cofactors and vitamins

Porphyrins are a group of chemical compounds with the backbone ring structure consisting of four linked pyrrole units. Metal complexes of porphyrins, as well as those of corrinoids with the one-carbon shorter ring structure, play important biological roles. They include iron-containing heme, magnesium-containing chlorophyll, nickel-containing coenzyme F430 and cobalt-containing cobamide (such as vitamin B12 coenzyme) as shown in this map.

## Heme biosynthesis, plants and bacteria, glutamate => heme (module M00121, partly present)
Step 1: L-Glutamate => L-Glutamyl-tRNA(Glu). Reaction R05578.
Step 2: L-Glutamyl-tRNA(Glu) => (S)-4-Amino-5-oxopentanoate. Reaction R04109.
Step 3: (S)-4-Amino-5-oxopentanoate => 5-Aminolevulinate. Reaction R02272.
Step 4: 5-Aminolevulinate => Porphobilinogen. 2 5-Aminolevulinate <=> Porphobilinogen + 2 H2O (R00036, EC 4.2.1.24). Catalysed by porphobilinogen synthase: hemB (G3M65_05375).
Step 5: Porphobilinogen => Hydroxymethylbilane. 4 Porphobilinogen + H2O <=> Hydroxymethylbilane + 4 Ammonia (R00084, EC 2.5.1.61). Catalysed by hydroxymethylbilane synthase: hemC (G3M65_05390).
Step 6: Hydroxymethylbilane => Uroporphyrinogen III. Reaction R03165.
Step 7: Uroporphyrinogen III => Coproporphyrinogen III. Uroporphyrinogen III <=> Coproporphyrinogen III + 4 CO2 (R03197, EC 4.1.1.37). Catalysed by uroporphyrinogen decarboxylase: hemE (G3M65_05190).
Step 8: Coproporphyrinogen III => Protoporphyrinogen IX. Coproporphyrinogen III + 2 S-Adenosyl-L-methionine <=> Protoporphyrinogen IX + 2 CO2 + 2 L-Methionine + 2 5'-Deoxyadenosine (R06895, EC 1.3.98.3). Catalysed by oxygen-independent coproporphyrinogen III oxidase: hemN (G3M65_09435).
Step 9: Protoporphyrinogen IX => Protoporphyrin. Protoporphyrinogen IX + 3 Oxygen <=> Protoporphyrin + 3 Hydrogen peroxide (R03222, EC 1.3.3.4). Catalysed by protoporphyrinogen/coproporphyrinogen III oxidase: hemG (G3M65_02720).
Step 10: Protoporphyrin => Heme. Protoporphyrin + Fe2+ <=> Heme + 2 H+ (R00310, EC 4.98.1.1). Catalysed by protoporphyrin/coproporphyrin ferrochelatase: hemH (G3M65_09110).

## Heme biosynthesis, bacteria, glutamyl-tRNA => coproporphyrin III => heme (module M00926, partly present)
Step 1: L-Glutamyl-tRNA(Glu) => (S)-4-Amino-5-oxopentanoate. Reaction R04109.
Step 2: (S)-4-Amino-5-oxopentanoate => 5-Aminolevulinate. Reaction R02272.
Step 3: 5-Aminolevulinate => Porphobilinogen. Reaction R00036 (hemB), as in step 4 of module M00121.
Step 4: Porphobilinogen => Hydroxymethylbilane. Reaction R00084 (hemC), as in step 5 of module M00121.
Step 5: Hydroxymethylbilane => Uroporphyrinogen III. Reaction R03165.
Step 6: Uroporphyrinogen III => Coproporphyrinogen III. Reaction R03197 (hemE), as in step 7 of module M00121.
Step 7: Coproporphyrinogen III => Coproporphyrin III. Coproporphyrinogen III + 3 Oxygen <=> Coproporphyrin III + 3 Hydrogen peroxide (R04178, EC 1.3.3.15). Catalysed by protoporphyrinogen/coproporphyrinogen III oxidase: hemG.
Step 8: Coproporphyrin III => Fe-coproporphyrin III. Fe-coproporphyrin III + 2 H+ <=> Coproporphyrin III + Fe2+ (R11329, EC 4.99.1.9). Catalysed by protoporphyrin/coproporphyrin ferrochelatase: hemH.
Step 9: Fe-coproporphyrin III => Heme. Reaction R11522.

## Further reactions
Uroporphyrinogen III => Precorrin 2. 2 S-Adenosyl-L-methionine + Uroporphyrinogen III <=> 2 S-Adenosyl-L-homocysteine + Precorrin 2 (R03194, EC 2.1.1.107). Catalysed by uroporphyrin-III C-methyltransferase: cobA (G3M65_00575), cobA (G3M65_03345), cobA (G3M65_07830).
Uroporphyrinogen I => Coproporphyrinogen I. Uroporphyrinogen I <=> Coproporphyrinogen I + 4 CO2 (R04972, EC 4.1.1.37). Catalysed by uroporphyrinogen decarboxylase: hemE.
Heme => Heme O. Heme + H2O + trans,trans-Farnesyl diphosphate <=> Heme O + Diphosphate (R07411, EC 2.5.1.141). Catalysed by heme o synthase: cyoE (G3M65_06235).
